MapMan bin: Cellular respiration > glycolysis
Species: Selaginella moellendorffii
Database: MapMan bin assignment (PLAZA 5.0)
Identifier: 2.1
Parent bin: Cellular respiration
Child terms with annotated genes: Cellular respiration > glycolysis > cytosolic glycolysis (20); Cellular respiration > glycolysis > methylglyoxal degradation (5)

Cellular respiration > glycolysis > cytosolic glycolysis (20):
- SMO115G0046
- SMO115G0343
- SMO117G0074
- SMO118G0154
- SMO119G0362
- SMO141G0018
- SMO141G0165
- SMO235G0030
- SMO270G0037
- SMO358G0131
- SMO358G0461
- SMO361G0020
- SMO361G0108
- SMO361G0233
- SMO361G0731
- SMO364G0858
- SMO367G0204
- SMO367G0471
- SMO367G0782
- SMO367G1188

Cellular respiration > glycolysis > methylglyoxal degradation (5):
SMO367G1031, SMO144G0148, SMO353G0047, SMO144G0171, SMO367G0612
